Path2Models BMID000000141714: Aminobenzoate degradation
Organism: Anoxybacillus flavithermus (strain DSM 21510 / WK1)
9 reactions and 7 genes.
The model assigns no subsystems; reactions are grouped by the KEGG pathway of their KEGG reaction, so a group may be only a fragment of its pathway. Arrows are two-way because the pipeline did not curate directions.

1. (S)-3-Hydroxybutanoyl-CoA hydro-lyase (MNXR1863_i), EC 4.2.1.-, 4.2.1.116, 4.2.1.17, 4.2.1.55
   H2O + crotonoyl-CoA(4-) <-> (S)-3-hydroxybutanoyl-CoA(4-)  (intracellular)
   Genes: AFLV_RS03235 [Aflv_0566] or MetaCyc_GHEO_215_MONOMER or MetaCyc_GHEO_640_MONOMER or MetaCyc_GHEO_1418_MONOMER or MetaCyc_GHEO_1914_MONOMER

2. R07833 (MNXR60528_i), EC 2.3.1.-
   CoA + 3-hydroxy-5- oxohexanoyl-CoA <-> acetyl-CoA(4-) + (S)-3-hydroxybutanoyl-CoA(4-)  (intracellular)

3. 3-hydroxy-5-oxohexanoyl-CoA:acetate CoA-transferase (MNXR60527_i), EC 2.8.3.-, 2.8.3.8
   acetate + 3-hydroxy-5- oxohexanoyl-CoA <-> acetyl-CoA(4-) + 3-hydroxy-5-oxohexanoate  (intracellular)

4. R07831 (MNXR60526_i), EC 3.7.1.-
   H2O + Dihydrophloroglucinol <-> H(+) + 3-hydroxy-5-oxohexanoate  (intracellular)

5. 4-Nitrophenyl phosphate phosphohydrolase (MNXR6332_i), EC 3.1.3.1, 3.1.3.2, 3.1.3.41
   H2O + 4-nitrophenyl phosphate <-> H(+) + 4-nitrophenolate + phosphate  (intracellular)
   Genes: AFLV_RS12590 [Aflv_2418]

6. Benzoyl phosphate phosphohydrolase (MNXR59251_i), EC 3.6.1.7
   H2O + Benzoyl phosphate <-> 2 H(+) + benzoate + phosphate  (intracellular)
   Genes: AFLV_RS01845 [Aflv_0308]

7. Gallate carboxy-lyase (MNXR7057_i), EC 4.1.1.59
   H(+) + gallate <-> CO(2) + pyrogallol  (intracellular)

8. 1,2,3,5-Tetrahydroxybenzene:1,2,3-trihydroxybenzene hydroxytransferase (MNXR7438_i), EC 1.97.1.2
   pyrogallol + 1,2,3,5-tetrahydroxybenzene <-> phloroglucinol + 1,2,3,5-tetrahydroxybenzene  (intracellular)

9. dihydrophloroglucinol:NADP+ oxidoreductase (MNXR56606_i), EC 1.3.1.57
   H(+) + phloroglucinol + NADPH <-> Dihydrophloroglucinol + NADP(+)  (intracellular)